Transport, periplasmatic in Pseudomonas putida NB2011 (part 2 of 2)
Subsystem of AGORA2 Pseudomonas putida NB2011, a genome-scale metabolic model of Pseudomonas putida NB2011, version 2.01. It holds 346 reactions.
Reactions are grouped by the subsystem they have in other AGORA2 strains.

172. Glycyl-L-tyrosine diffusion extracellular to periplasm
   Glycyl-L-tyrosine [extracellular] <=> Glycyl-L-tyrosine [periplasm]

173. Glycyl-L-tyrosine transport via ABC system, periplasmatic
   ATP [cytoplasm] + Glycyl-L-tyrosine [periplasm] + H2O [cytoplasm] => ADP [cytoplasm] + Glycyl-L-tyrosine [cytoplasm] + H+ [cytoplasm] + phosphate [cytoplasm]

174. Glycine diffusion extracellular to periplasm
   Glycine [extracellular] <=> Glycine [periplasm]

175. Glycine Reversible Transport via Proton Symport, periplasmatic
   Glycine [periplasm] + H+ [periplasm] <=> Glycine [cytoplasm] + H+ [cytoplasm]

176. Water diffusion extracellular to periplasm
   H2O [extracellular] <=> H2O [periplasm]

177. H2O Transport via Diffusion, periplasmatic
   H2O [periplasm] <=> H2O [cytoplasm]

178. Malonate diffusion extracellular to periplasm
   Malonate [extracellular] <=> Malonate [periplasm]

179. Transport of malonate [extraorganism-cytosol](secondary symport), periplasmatic
   Malonate [periplasm] + Sodium [periplasm] <=> Malonate [cytoplasm] + Sodium [cytoplasm]

180. Hexadecanoate (n-C16:0) diffusion extracellular to periplasm
   Hexadecanoate (n-C16:0) [extracellular] <=> Hexadecanoate (n-C16:0) [periplasm]

181. Hexadecanoate transport via proton symport, periplasmatic
   H+ [periplasm] + Hexadecanoate (n-C16:0) [periplasm] => H+ [cytoplasm] + Hexadecanoate (n-C16:0) [cytoplasm]

182. hexanesulfonate diffusion extracellular to periplasm
   hexanesulfonate [extracellular] <=> hexanesulfonate [periplasm]

183. hexanesulfonate transport via ABC system, periplasmatic
   ATP [cytoplasm] + H2O [cytoplasm] + hexanesulfonate [periplasm] => ADP [cytoplasm] + H+ [cytoplasm] + hexanesulfonate [cytoplasm] + phosphate [cytoplasm]

184. Mercury (Hg+2) ABC transporter, periplasmatic
   ATP [cytoplasm] + H2O [cytoplasm] + Hg2+ [cytoplasm] => ADP [cytoplasm] + H+ [cytoplasm] + Hg2+ [periplasm] + phosphate [cytoplasm]

185. Hg2+ diffusion extracellular to periplasm
   Hg2+ [extracellular] <=> Hg2+ [periplasm]

186. L-histidine diffusion extracellular to periplasm
   L-histidine [extracellular] <=> L-histidine [periplasm]

187. L-histidine transport via ABC system, periplasmatic, EC 3.6.3.21
   ATP [cytoplasm] + H2O [cytoplasm] + L-histidine [periplasm] => ADP [cytoplasm] + H+ [cytoplasm] + L-histidine [cytoplasm] + phosphate [cytoplasm]

188. L-histidine reversible transport via proton symport, periplasmatic
   H+ [periplasm] + L-histidine [periplasm] <=> H+ [cytoplasm] + L-histidine [cytoplasm]

189. Hypoxanthine diffusion extracellular to periplasm
   Hypoxanthine [extracellular] <=> Hypoxanthine [periplasm]

190. Hypoxanthine Transport, periplasmatic
   Hypoxanthine [periplasm] <=> Hypoxanthine [cytoplasm]

191. proton diffusion extracellular to periplasm
   H+ [extracellular] <=> H+ [periplasm]

192. L-isoleucine diffusion extracellular to periplasm
   L-isoleucine [extracellular] <=> L-isoleucine [periplasm]

193. L-isoleucine transport via ABC system, periplasmatic
   ATP [cytoplasm] + H2O [cytoplasm] + L-isoleucine [periplasm] => ADP [cytoplasm] + H+ [cytoplasm] + L-isoleucine [cytoplasm] + phosphate [cytoplasm]

194. L-isoleucine reversible transport via proton symport, periplasmatic
   H+ [periplasm] + L-isoleucine [periplasm] <=> H+ [cytoplasm] + L-isoleucine [cytoplasm]

195. Transport of L-Isoleucine  via Sodium Symport, periplasmatic
   L-isoleucine [periplasm] + Sodium [periplasm] => L-isoleucine [cytoplasm] + Sodium [cytoplasm]

196. Isethionic acid diffusion extracellular to periplasm
   Isethionic acid [extracellular] <=> Isethionic acid [periplasm]

197. isethionate transport via ABC system, periplasmatic
   ATP [cytoplasm] + H2O [cytoplasm] + Isethionic acid [periplasm] => ADP [cytoplasm] + H+ [cytoplasm] + Isethionic acid [cytoplasm] + phosphate [cytoplasm]

198. potassium diffusion extracellular to periplasm
   potassium [extracellular] <=> potassium [periplasm]

199. potassium transport via uniport reversible (facilitated diffusion), periplasmatic
   potassium [periplasm] <=> potassium [cytoplasm]

200. potassium proton antiporter irreversible, periplasmatic
   H+ [periplasm] + potassium [cytoplasm] => H+ [cytoplasm] + potassium [periplasm]

201. D-lactate diffusion extracellular to periplasm
   D-lactate [extracellular] <=> D-lactate [periplasm]

202. D-Lactate Transport via Proton Symport, periplasmatic
   H+ [periplasm] + D-lactate [periplasm] <=> H+ [cytoplasm] + D-lactate [cytoplasm]

203. L-lactate diffusion extracellular to periplasm
   L-lactate [extracellular] <=> L-lactate [periplasm]

204. L-Lactate Reversible Transport via Proton Symport, periplasmatic
   H+ [periplasm] + L-lactate [periplasm] <=> H+ [cytoplasm] + L-lactate [cytoplasm]

205. L-cysteate(1-) diffusion extracellular to periplasm
   L-cysteate(1-) [extracellular] <=> L-cysteate(1-) [periplasm]

206. L-cysteate transport via ABC system, periplasmatic
   L-cysteate(1-) [periplasm] + ATP [cytoplasm] + H2O [cytoplasm] => L-cysteate(1-) [cytoplasm] + ADP [cytoplasm] + H+ [cytoplasm] + phosphate [cytoplasm]

207. L-leucine diffusion extracellular to periplasm
   L-leucine [extracellular] <=> L-leucine [periplasm]

208. L-leucine transport via ABC system, periplasmatic
   ATP [cytoplasm] + H2O [cytoplasm] + L-leucine [periplasm] => ADP [cytoplasm] + H+ [cytoplasm] + L-leucine [cytoplasm] + phosphate [cytoplasm]

209. L-leucine reversible transport via proton symport, periplasmatic
   H+ [periplasm] + L-leucine [periplasm] <=> H+ [cytoplasm] + L-leucine [cytoplasm]

210. Transport of L-Leucine via Sodium Symport, periplasmatic
   L-leucine [periplasm] + Sodium [periplasm] => L-leucine [cytoplasm] + Sodium [cytoplasm]

211. L-lysine diffusion extracellular to periplasm
   L-lysine [extracellular] <=> L-lysine [periplasm]

212. L-lysine reversible transport via proton symport, periplasmatic
   H+ [periplasm] + L-lysine [periplasm] <=> H+ [cytoplasm] + L-lysine [cytoplasm]

213. L-lysine transport out via proton antiport (cytoplasm to extracellular), periplasmatic
   H+ [periplasm] + L-lysine [cytoplasm] => H+ [cytoplasm] + L-lysine [periplasm]

214. Maltose diffusion extracellular to periplasm
   Maltose [extracellular] <=> Maltose [periplasm]

215. maltose transport via PEP:Pyr PTS, periplasmatic
   Maltose [periplasm] + Phosphoenolpyruvate [cytoplasm] => Maltose 6-phosphate [cytoplasm] + Pyruvate [cytoplasm]

216. (S)-malate(2-) diffusion extracellular to periplasm
   L-malate [extracellular] <=> L-malate [periplasm]

217. Malate transport via proton symport (2 H), periplasmatic
   2 H+ [periplasm] + L-malate [periplasm] => 2 H+ [cytoplasm] + L-malate [cytoplasm]

218. D-Mannose diffusion extracellular to periplasm
   D-Mannose [extracellular] <=> D-Mannose [periplasm]

219. D-mannose transport via PEP:Pyr PTS, periplasmatic
   D-Mannose [periplasm] + Phosphoenolpyruvate [cytoplasm] => D-Mannose 6-phosphate [cytoplasm] + Pyruvate [cytoplasm]

220. methanol diffusion extracellular to periplasm
   methanol [extracellular] <=> methanol [periplasm]

221. Methanol Diffusion, periplasmatic
   methanol [periplasm] <=> methanol [cytoplasm]

222. L-methionyl-L-alanine diffusion extracellular to periplasm
   L-methionyl-L-alanine [extracellular] <=> L-methionyl-L-alanine [periplasm]

223. L-methionyl-L-alanine transport via ABC system, periplasmatic
   ATP [cytoplasm] + H2O [cytoplasm] + L-methionyl-L-alanine [periplasm] => ADP [cytoplasm] + H+ [cytoplasm] + L-methionyl-L-alanine [cytoplasm] + phosphate [cytoplasm]

224. L-methionine-R-sulfoxide diffusion extracellular to periplasm
   L-methionine-R-sulfoxide [extracellular] <=> L-methionine-R-sulfoxide [periplasm]

225. L-methionine R-oxide transport via ABC system, periplasmatic
   ATP [cytoplasm] + H2O [cytoplasm] + L-methionine-R-sulfoxide [periplasm] => ADP [cytoplasm] + H+ [cytoplasm] + L-methionine-R-sulfoxide [cytoplasm] + phosphate [cytoplasm]

226. L-Methionine Sulfoxide diffusion extracellular to periplasm
   L-Methionine Sulfoxide [extracellular] <=> L-Methionine Sulfoxide [periplasm]

227. L-methionine S-oxide transport via ABC system, periplasmatic
   ATP [cytoplasm] + H2O [cytoplasm] + L-Methionine Sulfoxide [periplasm] => ADP [cytoplasm] + H+ [cytoplasm] + L-Methionine Sulfoxide [cytoplasm] + phosphate [cytoplasm]

228. D-Methionine diffusion extracellular to periplasm
   D-Methionine [extracellular] <=> D-Methionine [periplasm]

229. D-methionine transport via ABC system, periplasmatic
   ATP [cytoplasm] + H2O [cytoplasm] + D-Methionine [periplasm] => ADP [cytoplasm] + H+ [cytoplasm] + D-Methionine [cytoplasm] + phosphate [cytoplasm]

230. L-methionine diffusion extracellular to periplasm
   L-methionine [extracellular] <=> L-methionine [periplasm]

231. L-methionine transport via ABC system, periplasmatic
   ATP [cytoplasm] + H2O [cytoplasm] + L-methionine [periplasm] => ADP [cytoplasm] + H+ [cytoplasm] + L-methionine [cytoplasm] + phosphate [cytoplasm]

232. magnesium diffusion extracellular to periplasm
   magnesium [extracellular] <=> magnesium [periplasm]

233. magnesium transport via ABC system, periplasmatic
   ATP [cytoplasm] + H2O [cytoplasm] + magnesium [periplasm] => ADP [cytoplasm] + H+ [cytoplasm] + magnesium [cytoplasm] + phosphate [cytoplasm]

234. magnesium transport in/out via permease (no H+), periplasmatic
   magnesium [cytoplasm] <=> magnesium [periplasm]

235. Menaquinone Secretion/ Uptake (Menaquinone 8), periplasmatic
   Menaquinone 8 [cytoplasm] <=> Menaquinone 8 [periplasm]

236. Menaquinone 8 diffusion extracellular to periplasm
   Menaquinone 8 [extracellular] <=> Menaquinone 8 [periplasm]

237. Mn2+ diffusion extracellular to periplasm
   Mn2+ [extracellular] <=> Mn2+ [periplasm]

238. manganese transport in via proton symport, periplasmatic
   H+ [periplasm] + Mn2+ [periplasm] => H+ [cytoplasm] + Mn2+ [cytoplasm]

239. D-Mannitol diffusion extracellular to periplasm
   D-Mannitol [extracellular] <=> D-Mannitol [periplasm]

240. mannitol transport via PEP:Pyr PTS, periplasmatic
   D-Mannitol [periplasm] + Phosphoenolpyruvate [cytoplasm] => D-Mannitol 1-phosphate [cytoplasm] + Pyruvate [cytoplasm]

241. 3-(n-Morpholino)Propanesulfonic Acid diffusion extracellular to periplasm
   3-(n-Morpholino)Propanesulfonic Acid [extracellular] <=> 3-(n-Morpholino)Propanesulfonic Acid [periplasm]

242. MOPS transport via ABC system, periplasmatic
   ATP [cytoplasm] + H2O [cytoplasm] + 3-(n-Morpholino)Propanesulfonic Acid [periplasm] => ADP [cytoplasm] + H+ [cytoplasm] + 3-(n-Morpholino)Propanesulfonic Acid [cytoplasm] + phosphate [cytoplasm]

243. methanesulfonate diffusion extracellular to periplasm
   methanesulfonate [extracellular] <=> methanesulfonate [periplasm]

244. methanesulfonate transport via ABC system (periplasm), periplasmatic
   ATP [cytoplasm] + H2O [cytoplasm] + methanesulfonate [periplasm] => ADP [cytoplasm] + H+ [cytoplasm] + methanesulfonate [cytoplasm] + phosphate [cytoplasm]

245. Sodium diffusion extracellular to periplasm
   Sodium [extracellular] <=> Sodium [periplasm]

246. Sodium Proton Antiporter (H:Na Is 1:1), periplasmatic
   H+ [periplasm] + Sodium [cytoplasm] <=> H+ [cytoplasm] + Sodium [periplasm]

247. Nitrosochloramphenicol diffusion extracellular to periplasm
   Nitrosochloramphenicol [extracellular] <=> Nitrosochloramphenicol [periplasm]

248. Nitrosochloramphenicol transport, reversible, hypothetical reaction, periplasmatic
   Nitrosochloramphenicol [periplasm] <=> Nitrosochloramphenicol [cytoplasm]

249. Transport of Ammonium ion, periplasmatic
   Ammonium [periplasm] <=> Ammonium [cytoplasm]

250. Ammonium diffusion extracellular to periplasm
   Ammonium [extracellular] <=> Ammonium [periplasm]

251. NMN diffusion extracellular to periplasm
   NMN [extracellular] <=> NMN [periplasm]

252. NMN permease, periplasmatic
   NMN [periplasm] => NMN [cytoplasm]

253. Nitrite diffusion extracellular to periplasm
   Nitrite [extracellular] <=> Nitrite [periplasm]

254. Nitrate diffusion extracellular to periplasm
   Nitrate [extracellular] <=> Nitrate [periplasm]

255. nitrate transport via ABC system, periplasmatic, EC 3.6.3.26
   ATP [cytoplasm] + H2O [cytoplasm] + Nitrate [periplasm] => ADP [cytoplasm] + H+ [cytoplasm] + Nitrate [cytoplasm] + phosphate [cytoplasm]

256. nitrate transport in via proton symport, periplasmatic
   H+ [periplasm] + Nitrate [periplasm] => H+ [cytoplasm] + Nitrate [cytoplasm]

257. nitrate transport in via nitrite antiport, periplasmatic
   Nitrite [cytoplasm] + Nitrate [periplasm] => Nitrite [periplasm] + Nitrate [cytoplasm]

258. Nitrazepam, Benzalin, Neozepam diffusion extracellular to periplasm
   Nitrazepam, Benzalin, Neozepam [extracellular] <=> Nitrazepam, Benzalin, Neozepam [periplasm]

259. Nitrazepam transport, reversible, hypothetical reaction, periplasmatic
   Nitrazepam, Benzalin, Neozepam [periplasm] <=> Nitrazepam, Benzalin, Neozepam [cytoplasm]

260. O2 transport in via diffusion, periplasmatic
   O2 [periplasm] => O2 [cytoplasm]

261. O2 diffusion extracellular to periplasm
   O2 [extracellular] <=> O2 [periplasm]

262. octadecanoate (n-C18:0) diffusion extracellular to periplasm
   octadecanoate (n-C18:0) [extracellular] <=> octadecanoate (n-C18:0) [periplasm]

263. Octadecanoate transport via proton symport, periplasmatic
   H+ [periplasm] + octadecanoate (n-C18:0) [periplasm] => H+ [cytoplasm] + octadecanoate (n-C18:0) [cytoplasm]

264. Oxalate secretion by diffusion, periplasmatic
   oxalate(2-) [cytoplasm] => oxalate(2-) [periplasm]

265. oxalate(2-) diffusion extracellular to periplasm
   oxalate(2-) [extracellular] <=> oxalate(2-) [periplasm]

266. phenylacetate diffusion extracellular to periplasm
   phenylacetate [extracellular] <=> phenylacetate [periplasm]

267. phenylacetate transport in via proton symporter, periplasmatic
   H+ [periplasm] + phenylacetate [periplasm] <=> H+ [cytoplasm] + phenylacetate [cytoplasm]

268. Lead diffusion extracellular to periplasm
   Lead [extracellular] <=> Lead [periplasm]

269. Lead (Pb+2) ABC transporter, periplasmatic
   ATP [cytoplasm] + H2O [cytoplasm] + Lead [cytoplasm] => ADP [cytoplasm] + H+ [cytoplasm] + Lead [periplasm] + phosphate [cytoplasm]

270. Protoheme diffusion extracellular to periplasm
   Protoheme [extracellular] <=> Protoheme [periplasm]

271. Heme transport via ABC system, periplasmatic
   ATP [cytoplasm] + H2O [cytoplasm] + Protoheme [periplasm] => ADP [cytoplasm] + H+ [cytoplasm] + Protoheme [cytoplasm] + phosphate [cytoplasm]

272. L-phenylalanine diffusion extracellular to periplasm
   L-phenylalanine [extracellular] <=> L-phenylalanine [periplasm]

273. L-phenylalanine reversible transport via proton symport, periplasmatic
   H+ [periplasm] + L-phenylalanine [periplasm] <=> H+ [cytoplasm] + L-phenylalanine [cytoplasm]

274. keto-phenylpyruvate diffusion extracellular to periplasm
   keto-phenylpyruvate [extracellular] <=> keto-phenylpyruvate [periplasm]

275. Phenylpyruvate transport in via proton symport reversible, periplasmatic
   H+ [periplasm] + keto-phenylpyruvate [periplasm] <=> H+ [cytoplasm] + keto-phenylpyruvate [cytoplasm]

276. Pimelate diffusion extracellular to periplasm
   Pimelate [extracellular] <=> Pimelate [periplasm]

277. pimelate transport via diffusion, reversible, periplasmatic
   Pimelate [periplasm] <=> Pimelate [cytoplasm]

278. phosphate transport via ABC system, periplasmatic
   ATP [cytoplasm] + H2O [cytoplasm] + phosphate [periplasm] => ADP [cytoplasm] + H+ [cytoplasm] + 2 phosphate [cytoplasm]

279. PIt6b irreversible, periplasmatic
   H+ [periplasm] + phosphate [periplasm] => H+ [cytoplasm] + phosphate [cytoplasm]

280. PIt7ir, periplasmatic
   3 Sodium [periplasm] + phosphate [periplasm] => 3 Sodium [cytoplasm] + phosphate [cytoplasm]

281. hydrogenphosphate diffusion extracellular to periplasm
   phosphate [extracellular] <=> phosphate [periplasm]

282. (R)-Pantothenate diffusion extracellular to periplasm
   (R)-Pantothenate [extracellular] <=> (R)-Pantothenate [periplasm]

283. Pantothenate sodium symporter, periplasmatic
   Sodium [periplasm] + (R)-Pantothenate [periplasm] => Sodium [cytoplasm] + (R)-Pantothenate [cytoplasm]

284. Diphosphate export via proton symport, periplasmatic
   H+ [cytoplasm] + Diphosphate [cytoplasm] => H+ [periplasm] + Diphosphate [periplasm]

285. Diphosphate diffusion extracellular to periplasm
   Diphosphate [extracellular] <=> Diphosphate [periplasm]

286. L-proline diffusion extracellular to periplasm
   L-proline [extracellular] <=> L-proline [periplasm]

287. Transport of Proline via Pat4, periplasmatic
   L-proline [periplasm] <=> L-proline [cytoplasm]

288. L-proline transport via ABC system, periplasmatic
   ATP [cytoplasm] + H2O [cytoplasm] + L-proline [periplasm] => ADP [cytoplasm] + H+ [cytoplasm] + phosphate [cytoplasm] + L-proline [cytoplasm]

289. L proline transport in via proton symport, periplasmatic
   H+ [periplasm] + L-proline [periplasm] => H+ [cytoplasm] + L-proline [cytoplasm]

290. Na+/Proline-L Symporter, periplasmatic
   Sodium [periplasm] + L-proline [periplasm] => Sodium [cytoplasm] + L-proline [cytoplasm]

291. Putrescine diffusion extracellular to periplasm
   Putrescine [extracellular] <=> Putrescine [periplasm]

292. Putrescine-ABC transport, periplasmatic, EC 3.6.3.31
   ATP [cytoplasm] + H2O [cytoplasm] + Putrescine [periplasm] => ADP [cytoplasm] + H+ [cytoplasm] + phosphate [cytoplasm] + Putrescine [cytoplasm]

293. putrescine transport in via proton symport, periplasmatic
   H+ [periplasm] + Putrescine [periplasm] => H+ [cytoplasm] + Putrescine [cytoplasm]

294. Riboflavin diffusion extracellular to periplasm
   Riboflavin [extracellular] <=> Riboflavin [periplasm]

295. riboflavin transport in via proton symport reversible, periplasmatic
   H+ [periplasm] + Riboflavin [periplasm] <=> H+ [cytoplasm] + Riboflavin [cytoplasm]

296. D-ribose diffusion extracellular to periplasm
   D-ribose [extracellular] <=> D-ribose [periplasm]

297. D-ribose transport via ABC system, periplasmatic, EC 3.6.3.17
   ATP [cytoplasm] + H2O [cytoplasm] + D-ribose [periplasm] => ADP [cytoplasm] + H+ [cytoplasm] + phosphate [cytoplasm] + D-ribose [cytoplasm]

298. D-ribose transport out via ABC system, periplasmatic
   ATP [cytoplasm] + H2O [cytoplasm] + D-ribose [cytoplasm] => ADP [cytoplasm] + H+ [cytoplasm] + phosphate [cytoplasm] + D-ribose [periplasm]

299. Salicin diffusion extracellular to periplasm
   Salicin [extracellular] <=> Salicin [periplasm]

300. salicin transport via PEP:Pyr PTS, periplasmatic
   Phosphoenolpyruvate [cytoplasm] + Salicin [periplasm] => Pyruvate [cytoplasm] + Salicin 6-phosphate [cytoplasm]

301. D-glucitol diffusion extracellular to periplasm
   D-glucitol [extracellular] <=> D-glucitol [periplasm]

302. D sorbitol transport via PEPPyr PTS, periplasmatic
   Phosphoenolpyruvate [cytoplasm] + D-glucitol [periplasm] => Pyruvate [cytoplasm] + D-Sorbitol 6-phosphate [cytoplasm]

303. D-serine diffusion extracellular to periplasm
   D-serine [extracellular] <=> D-serine [periplasm]

304. d_Serine transport via proton symport, periplasmatic
   H+ [periplasm] + D-serine [periplasm] <=> H+ [cytoplasm] + D-serine [cytoplasm]

305. L-serine diffusion extracellular to periplasm
   L-serine [extracellular] <=> L-serine [periplasm]

306. Major Facilitator (Mfs) Tcdb:2.A.18.8.1, periplasmatic
   H+ [periplasm] + L-serine [periplasm] => H+ [cytoplasm] + L-serine [cytoplasm]

307. Major Facilitator (Mfs) Tcdb:2.A.1.44.1, periplasmatic
   L-serine [periplasm] <=> L-serine [cytoplasm]

308. sulfate diffusion extracellular to periplasm
   sulfate [extracellular] <=> sulfate [periplasm]

309. sulfate transport in via proton symport, periplasmatic
   H+ [periplasm] + sulfate [periplasm] <=> H+ [cytoplasm] + sulfate [cytoplasm]

310. sulfate transport via ABC system, periplasmatic, EC 3.6.3.25
   ATP [cytoplasm] + H2O [cytoplasm] + sulfate [periplasm] => ADP [cytoplasm] + H+ [cytoplasm] + phosphate [cytoplasm] + sulfate [cytoplasm]

311. Spermidine diffusion extracellular to periplasm
   Spermidine [extracellular] <=> Spermidine [periplasm]

312. spermidine transport via ABC system, periplasmatic, EC 3.6.3.31
   ATP [cytoplasm] + H2O [cytoplasm] + Spermidine [periplasm] => ADP [cytoplasm] + H+ [cytoplasm] + phosphate [cytoplasm] + Spermidine [cytoplasm]

313. Succinate diffusion extracellular to periplasm
   Succinate [extracellular] <=> Succinate [periplasm]

314. succinate transport via proton symport (2 H), periplasmatic
   2 H+ [periplasm] + Succinate [periplasm] => 2 H+ [cytoplasm] + Succinate [cytoplasm]

315. Succinate transport via diffusion, periplasmatic
   Succinate [cytoplasm] <=> Succinate [periplasm]

316. Sucrose diffusion extracellular to periplasm
   Sucrose [extracellular] <=> Sucrose [periplasm]

317. sucrose transport via PEP:Pyr PTS, periplasmatic
   Phosphoenolpyruvate [cytoplasm] + Sucrose [periplasm] => Pyruvate [cytoplasm] + Sucrose 6-phosphate [cytoplasm]

318. sulfoacetate diffusion extracellular to periplasm
   sulfoacetate [extracellular] <=> sulfoacetate [periplasm]

319. sulfoacetate transport via ABC system, periplasmatic
   ATP [cytoplasm] + H2O [cytoplasm] + sulfoacetate [periplasm] => ADP [cytoplasm] + H+ [cytoplasm] + phosphate [cytoplasm] + sulfoacetate [cytoplasm]

320. Taurine diffusion extracellular to periplasm
   Taurine [extracellular] <=> Taurine [periplasm]

321. taurine transport via ABC system, periplasmatic, EC 3.6.3.36
   ATP [cytoplasm] + H2O [cytoplasm] + Taurine [periplasm] => ADP [cytoplasm] + H+ [cytoplasm] + phosphate [cytoplasm] + Taurine [cytoplasm]

322. Thiamin diffusion extracellular to periplasm
   Thiamin [extracellular] <=> Thiamin [periplasm]

323. thiamine transport via ABC system, periplasmatic
   ATP [cytoplasm] + H2O [cytoplasm] + Thiamin [periplasm] => ADP [cytoplasm] + H+ [cytoplasm] + phosphate [cytoplasm] + Thiamin [cytoplasm]

324. Thiamine Transport in via Proton Antiport, periplasmatic
   H+ [cytoplasm] + Thiamin [periplasm] <=> H+ [periplasm] + Thiamin [cytoplasm]

325. Trehalose diffusion extracellular to periplasm
   Trehalose [extracellular] <=> Trehalose [periplasm]

326. trehalose transport via PEP:Pyr PTS, periplasmatic, EC 2.7.1.69
   Phosphoenolpyruvate [cytoplasm] + Trehalose [periplasm] => Pyruvate [cytoplasm] + alpha,alpha-Trehalose 6-phosphate [cytoplasm]

327. L-tryptophan diffusion extracellular to periplasm
   L-tryptophan [extracellular] <=> L-tryptophan [periplasm]

328. L-tryptophan reversible transport via proton symport, periplasmatic
   H+ [periplasm] + L-tryptophan [periplasm] <=> H+ [cytoplasm] + L-tryptophan [cytoplasm]

329. thiosulfate(2-) diffusion extracellular to periplasm
   thiosulfate(2-) [extracellular] <=> thiosulfate(2-) [periplasm]

330. thiosulfate transport via ABC system, periplasmatic, EC 3.6.3.25
   ATP [cytoplasm] + H2O [cytoplasm] + thiosulfate(2-) [periplasm] => ADP [cytoplasm] + H+ [cytoplasm] + phosphate [cytoplasm] + thiosulfate(2-) [cytoplasm]

331. tetradecanoate (n-C14:0) diffusion extracellular to periplasm
   tetradecanoate (n-C14:0) [extracellular] <=> tetradecanoate (n-C14:0) [periplasm]

332. Tetradecanoate transport via proton symport, periplasmatic
   H+ [periplasm] + tetradecanoate (n-C14:0) [periplasm] => H+ [cytoplasm] + tetradecanoate (n-C14:0) [cytoplasm]

333. L-tyrosine diffusion extracellular to periplasm
   L-tyrosine [extracellular] <=> L-tyrosine [periplasm]

334. L-tyrosine reversible transport via proton symport, periplasmatic
   H+ [periplasm] + L-tyrosine [periplasm] <=> H+ [cytoplasm] + L-tyrosine [cytoplasm]

335. uracil diffusion extracellular to periplasm
   uracil [extracellular] <=> uracil [periplasm]

336. uracil transport in via proton symport, periplasmatic
   H+ [periplasm] + uracil [periplasm] => H+ [cytoplasm] + uracil [cytoplasm]

337. Urea diffusion extracellular to periplasm
   Urea [extracellular] <=> Urea [periplasm]

338. Urea Transport via Facilitate Diffusion, periplasmatic
   Urea [periplasm] <=> Urea [cytoplasm]

339. L-valine diffusion extracellular to periplasm
   L-valine [extracellular] <=> L-valine [periplasm]

340. L-valine transport via ABC system, periplasmatic
   ATP [cytoplasm] + H2O [cytoplasm] + L-valine [periplasm] => ADP [cytoplasm] + H+ [cytoplasm] + phosphate [cytoplasm] + L-valine [cytoplasm]

341. L-valine reversible transport via proton symport, periplasmatic
   H+ [periplasm] + L-valine [periplasm] <=> H+ [cytoplasm] + L-valine [cytoplasm]

342. L-Valine Transport in via Sodium Symport, periplasmatic
   Sodium [periplasm] + L-valine [periplasm] => Sodium [cytoplasm] + L-valine [cytoplasm]

343. Xanthine diffusion extracellular to periplasm
   Xanthine [extracellular] <=> Xanthine [periplasm]

344. xanthine transport in via proton symport, periplasmatic
   H+ [periplasm] + Xanthine [periplasm] => H+ [cytoplasm] + Xanthine [cytoplasm]

345. Zinc diffusion extracellular to periplasm
   Zinc [extracellular] <=> Zinc [periplasm]

346. zinc transport via ABC system, periplasmatic, EC 3.6.3.5
   ATP [cytoplasm] + H2O [cytoplasm] + Zinc [periplasm] => ADP [cytoplasm] + H+ [cytoplasm] + phosphate [cytoplasm] + Zinc [cytoplasm]